Organism: Eucalyptus grandis
Source: MapMan bin assignment (PLAZA 5.0)

H/ACA small nucleolar ribonucleoprotein (snoRNP) complex (3):
- LOC104433665 (H/ACA ribonucleoprotein complex subunit 3-like protein)
- Eucgr.E03348
- LOC104433974 (H/ACA ribonucleoprotein complex non-core subunit NAF1)

Pseudouridine synthase (1):
- LOC104454244 (putative ribosomal large subunit pseudouridine synthase SVR1, chloroplastic)

MapMan bin: Protein biosynthesis > ribosome biogenesis > rRNA biosynthesis > post-transcriptional rRNA modification > pseudouridylation
Identifier: 17.1.1.2.2
Parent bin: Protein biosynthesis > ribosome biogenesis > rRNA biosynthesis > post-transcriptional rRNA modification
Child terms with annotated genes: Protein biosynthesis > ribosome biogenesis > rRNA biosynthesis > post-transcriptional rRNA modification > pseudouridylation > H/ACA small nucleolar ribonucleoprotein (snoRNP) rRNA pseudouridylation complex (3); Protein biosynthesis > ribosome biogenesis > rRNA biosynthesis > post-transcriptional rRNA modification > pseudouridylation > rRNA pseudouridine synthase (RsuA) (1)
